# Pentose phosphate pathway - Mycoplasmopsis gallinacea
KEGG pathway mgb00030
Organism: Mycoplasmopsis gallinacea (Prokaryotes > Bacteria > Mycoplasmatota > Mycoplasmopsis)
Genes are placed on KEGG's reference pathway by orthology. The organism may not use every step.
Only part of this genome's gene assignments is listed here.
Class: Metabolism > Carbohydrate metabolism

Reactions
D-Ribose 5-phosphate + D-Xylulose 5-phosphate <=> Sedoheptulose 7-phosphate + D-Glyceraldehyde 3-phosphate. Sedoheptulose 7-phosphate + D-Glyceraldehyde 3-phosphate <=> D-Ribose 5-phosphate + D-Xylulose 5-phosphate (R01641, EC 2.2.1.1). Catalysed by transketolase: VO56_01340.
D-Erythrose 4-phosphate + D-Xylulose 5-phosphate <=> D-Fructose 6-phosphate + D-Glyceraldehyde 3-phosphate. D-Fructose 6-phosphate + D-Glyceraldehyde 3-phosphate <=> D-Erythrose 4-phosphate + D-Xylulose 5-phosphate (R01067, EC 2.2.1.1). Catalysed by transketolase: VO56_01340.
